S-adenosyl-L-methionine biosynthesis in Extibacter muris

Class: Amino-acid biosynthesis. Proteins placed by automatic annotation (unreviewed entries).

Sub-pathway: S-adenosyl-L-methionine from L-methionine
Step 1 of 1: methionine adenosyltransferase (EC 2.5.1.6). Genes: metK (E1963_12515, A0A4R4FD08)
  L-methionine + ATP + H2O = S-adenosyl-L-methionine + phosphate + diphosphate [RHEA:21080]
